L-tryptophan degradation via kynurenine pathway in Limimaricola cinnabarinus LL-001

Class: Amino-acid degradation. Proteins placed by automatic annotation (unreviewed entries).

Sub-pathway: L-kynurenine from L-tryptophan
Step 1 of 2: tryptophan 2,3-dioxygenase (EC 1.13.11.11). Genes: kynA (MBELCI_2004, U2Z4G2)
  L-tryptophan + O2 = N-formyl-L-kynurenine [RHEA:24536]
